A KEGG organism pathway
Organism: Magnetospirillum sp. XM-1 (Prokaryotes > Bacteria > Alphaproteobacteria > Magnetospirillum)
Projected from a reference pathway through KEGG orthologs, so not all of it need apply to this organism.

[Reaction sequence 1]
1) D-Fructose 6-phosphate + D-Glyceraldehyde 3-phosphate <=> D-Erythrose 4-phosphate + D-Xylulose 5-phosphate (R01067, EC 2.2.1.1). Catalysed by transketolase: tktA (XM1_2007), XM1_0927, XM1_0928, XM1_1807, XM1_1808.
2) D-Erythrose 4-phosphate + D-Fructose 6-phosphate <=> Sedoheptulose 7-phosphate + D-Glyceraldehyde 3-phosphate. Sedoheptulose 7-phosphate + D-Glyceraldehyde 3-phosphate <=> D-Erythrose 4-phosphate + D-Fructose 6-phosphate (R08575, EC 2.2.1.2). Catalysed by transaldolase: XM1_4156.
3) Sedoheptulose 7-phosphate + D-Glyceraldehyde 3-phosphate <=> D-Ribose 5-phosphate + D-Xylulose 5-phosphate (R01641, EC 2.2.1.1). Catalysed by transketolase: tktA, XM1_0927, XM1_0928, XM1_1807, XM1_1808.
4) D-Xylulose 5-phosphate <=> D-Ribulose 5-phosphate. D-Ribulose 5-phosphate <=> D-Xylulose 5-phosphate (R01529, EC 5.1.3.1). Catalysed by ribulose-phosphate 3-epimerase: rpe (XM1_2005).
5) D-Ribulose 5-phosphate <=> D-Ribose 5-phosphate. D-Ribose 5-phosphate <=> D-Ribulose 5-phosphate (R01056, EC 5.3.1.6). Catalysed by ribose 5-phosphate isomerase B: rpiB (XM1_3120).

[Reaction sequence 2 (genes listed for only part of it)]
1) beta-D-Glucose 6-phosphate => D-Glucono-1,5-lactone 6-phosphate. Reaction R02736 or R10907. No gene is listed for this step.
2) D-Glucono-1,5-lactone 6-phosphate => 6-Phospho-D-gluconate. Reaction R02035. No gene is listed for this step.
3) 6-Phospho-D-gluconate => D-Ribulose 5-phosphate. Reaction R01528 or R10221. No gene is listed for this step.
4) D-Ribulose 5-phosphate <=> D-Xylulose 5-phosphate. Reaction R01529 (rpe), as in step 4 of reaction sequence 1.
5) From the product of step 3: D-Ribulose 5-phosphate <=> D-Ribose 5-phosphate. Reaction R01056 (rpiB), as in step 5 of reaction sequence 1.
6) D-Ribose 5-phosphate + D-Xylulose 5-phosphate <=> Sedoheptulose 7-phosphate + D-Glyceraldehyde 3-phosphate. Reaction R01641 (tktA, XM1_0927, XM1_0928, XM1_1807, XM1_1808), as in step 3 of reaction sequence 1.
7) Sedoheptulose 7-phosphate + D-Glyceraldehyde 3-phosphate <=> D-Erythrose 4-phosphate + D-Fructose 6-phosphate. Reaction R08575 (XM1_4156), as in step 2 of reaction sequence 1.
8) D-Erythrose 4-phosphate + D-Xylulose 5-phosphate <=> D-Fructose 6-phosphate + D-Glyceraldehyde 3-phosphate. Reaction R01067 (tktA, XM1_0927, XM1_0928, XM1_1807, XM1_1808), as in step 1 of reaction sequence 1.
9) D-Fructose 6-phosphate <=> alpha-D-Glucose 6-phosphate. alpha-D-Glucose 6-phosphate <=> D-Fructose 6-phosphate (R13199, EC 5.3.1.9). Catalysed by glucose-6-phosphate isomerase: pgi (XM1_0566).
10) alpha-D-Glucose 6-phosphate <=> beta-D-Glucose 6-phosphate (R02739, EC 5.3.1.9). Catalysed by glucose-6-phosphate isomerase: pgi.

[Reaction sequence 3 (genes listed for only part of it)]
1) D-Ribulose 5-phosphate + Formaldehyde <=> D-arabino-Hex-3-ulose 6-phosphate. Reaction R05338. No gene is listed for this step.
2) D-arabino-Hex-3-ulose 6-phosphate <=> D-Fructose 6-phosphate. Reaction R05339. No gene is listed for this step.
3) D-Fructose 6-phosphate => D-Fructose 1,6-bisphosphate. ATP + D-Fructose 6-phosphate <=> ADP + D-Fructose 1,6-bisphosphate (R00756, EC 2.7.1.11). Catalysed by ATP-dependent phosphofructokinase / diphosphate-dependent phosphofructokinase: pfkA (XM1_3356), XM1_0291.
4) D-Fructose 1,6-bisphosphate <=> D-Glyceraldehyde 3-phosphate. D-Fructose 1,6-bisphosphate <=> Glycerone phosphate + D-Glyceraldehyde 3-phosphate (R01068, EC 4.1.2.13). Catalysed by fructose-bisphosphate aldolase, class II: fda (XM1_2006).

[Further reactions]
* D-Ribose 5-phosphate <=> 5-Phospho-alpha-D-ribose 1-diphosphate. ATP + D-Ribose 5-phosphate <=> AMP + 5-Phospho-alpha-D-ribose 1-diphosphate (R01049, EC 2.7.6.1). Catalysed by ribose-phosphate pyrophosphokinase: prsA (XM1_0229).
* D-Glyceraldehyde => D-Glycerate. D-Glyceraldehyde + H2O + Oxidized ferredoxin <=> D-Glycerate + H+ + Reduced ferredoxin (R08571, EC 1.2.7.5). Catalysed by aldehyde:ferredoxin oxidoreductase: aor (XM1_2180).
* D-Fructose 6-phosphate <=> D-Fructose 1,6-bisphosphate. Diphosphate + D-Fructose 6-phosphate <=> Orthophosphate + D-Fructose 1,6-bisphosphate (R00764, EC 2.7.1.90). Catalysed by ATP-dependent phosphofructokinase / diphosphate-dependent phosphofructokinase: pfkA, XM1_0291.
* D-Fructose 1,6-bisphosphate => D-Fructose 6-phosphate. D-Fructose 1,6-bisphosphate + H2O <=> D-Fructose 6-phosphate + Orthophosphate (R00762, EC 3.1.3.11). Catalysed by fructose-1,6-bisphosphatase II: glpX (XM1_2008); fructose-1,6-bisphosphatase I: fbp (XM1_3478); fructose-1,6-bisphosphatase II / sedoheptulose-1,7-bisphosphatase: glpX (XM1_1595).
* alpha-D-Glucose 6-phosphate <=> beta-D-Fructose 6-phosphate (R02740, EC 5.3.1.9). Catalysed by glucose-6-phosphate isomerase: pgi.
* D-Glycerate => 2-Phospho-D-glycerate. D-Glycerate + ATP <=> 2-Phospho-D-glycerate + ADP (R08572, EC 2.7.1.165). Catalysed by glycerate 2-kinase: hydroxypyruvate reductase (XM1_3109).
* D-Ribose <=> D-Ribose 5-phosphate. ATP + D-Ribose <=> ADP + D-Ribose 5-phosphate (R01051, EC 2.7.1.15). Catalysed by ribokinase: XM1_4155.
* alpha-D-Ribose 1-phosphate <=> D-Ribose 5-phosphate (R01057, EC 5.4.2.2). Catalysed by phosphoglucomutase: pgm (XM1_0248).
* Deoxyribose <=> 2-Deoxy-D-ribose 5-phosphate. 2-Deoxy-D-ribose 5-phosphate + ADP <=> Deoxyribose + ATP (R02750, EC 2.7.1.15). Catalysed by ribokinase: XM1_4155.

The pathway described above: Pentose phosphate pathway - Magnetospirillum sp. XM-1
KEGG pathway magx00030
Class: Metabolism > Carbohydrate metabolism

[Modules complete in this genome]
* PRPP biosynthesis, ribose-5P => PRPP (M00005)
* Pentose phosphate pathway, non-oxidative phase, fructose-6P => ribose-5P (M00007)
